Organism: Rhizoctonia solani. Proteins placed by automatic annotation (unreviewed entries).

Other members. Genes: RSOLAG22IIIB_02951 (A0A0K6FLJ7)

Pathway: N-glycan degradation (glycan metabolism) in Rhizoctonia solani.
